# Vesicle trafficking > endocytic trafficking > ESCRT-mediated sorting > ESCRT-III complex > associated component FREE1

Organism: Oropetium thomaeum
Source: MapMan bin assignment (PLAZA 5.0)

Genes assigned to this bin (2):
- Ot_Chr7_g16610
- Ot_Un1_gn40763

Identifier: 22.4.1.3.7
Parent bin: Vesicle trafficking > endocytic trafficking > ESCRT-mediated sorting > ESCRT-III complex
